Cellular respiration > glycolysis > cytosolic glycolysis > glyceraldehyde 3-phosphate dehydrogenase activities > NAD-dependent glyceraldehyde 3-phosphate dehydrogenase
Arabidopsis thaliana, MapMan bin assignment (Mercator4 X4, Ensembl Plants 39)

Identifier: 2.1.1.4.1
Parent bin: Cellular respiration > glycolysis > cytosolic glycolysis > glyceraldehyde 3-phosphate dehydrogenase activities

Genes assigned to this bin (1):
- GAPC1 (glyceraldehyde-3-phosphate dehydrogenase C subunit 1)
